XMP biosynthesis via salvage pathway in Thermotalea metallivorans

Class: Purine metabolism. Proteins placed by automatic annotation (unreviewed entries).

Sub-pathway: XMP from xanthine
Step 1 of 1: xanthine phosphoribosyltransferase (EC 2.4.2.22). Genes: xpt (AN619_01770, A0A140LDM6)
  XMP + diphosphate = xanthine + 5-phospho-alpha-D-ribose 1-diphosphate [RHEA:10800]
